MapMan bin: Nucleotide metabolism > pyrimidines > phosphotransfers > uridylate kinase
Species: Vanilla planifolia
Database: MapMan bin assignment (PLAZA 5.0)
Identifier: 6.2.3.1
Parent bin: Nucleotide metabolism > pyrimidines > phosphotransfers

Genes assigned to this bin (3):
- HPP92_005715
- HPP92_015199
- HPP92_021075
